Organism: Brassica rapa
Source: PlantRegMap
Method: promoter motif matches that lie in conserved elements or pass the FunTFBS conservation filter

Targets with a functional binding site (FunTFBS) (17):
LOC103828048, LOC103828587, LOC103833139, LOC103837531, LOC103839049, LOC103849512, LOC103849674, LOC103852216, LOC103854743, LOC103858132, LOC103861616, LOC103863734, LOC103865478, LOC103869964, LOC103870721, LOC103873561, LOC103873576

Targets with a motif in a conserved element (194):
LOC103843746, LOC103836200, LOC103863846, LOC103872813, LOC103858410, LOC103858509, LOC103852978, LOC103846506, LOC103872137, LOC103860689, LOC103871368, LOC103841735, LOC103857235, LOC103867481, LOC103870266, LOC103827616, LOC103829448, LOC103831819, LOC103845309, LOC103839861, LOC103868931, LOC103837234, LOC103875104, LOC103834437, LOC103833292,
LOC103830289, LOC103875103, LOC103862702, LOC103845412, LOC103871910, LOC103833617, LOC103866450, LOC103867395, LOC103859900, LOC103845413, LOC103836203, LOC103866418, LOC103868482, LOC103872134, LOC103831872, LOC103838590, LOC103875439, LOC103853094, LOC103868526, LOC103867435, LOC103872381, LOC103855818, LOC103840410, LOC103840996, LOC103855123,
LOC103845117, LOC103845923, LOC103864017, LOC103834980, LOC103832103, LOC103830398, LOC103843809, LOC103843426, LOC103835554, LOC103859818, LOC103844969, LOC103834366, LOC103857872, LOC103873838, LOC103831914, LOC103845658, LOC103862470, LOC103850865, LOC103839274, LOC103859334, LOC103837036, LOC103836518, LOC103832687, LOC103839288, LOC103836983,
LOC103868586, LOC103870645, LOC103844489, LOC103834972, LOC103860892, LOC103847507, LOC103867152, LOC103830395, LOC103832490, LOC103836985, LOC103858257, LOC103874499, LOC103869756, LOC103870150, TRNAG-GCC, LOC103829376, LOC103850721, LOC103837839, LOC103852324, LOC103847216, LOC103838939, LOC103851830, LOC103846033, LOC103833964, LOC103866549,
LOC103866347, LOC103840052, LOC103844080, LOC103835017, LOC103871228, LOC103834471, LOC103853278, LOC103832389, LOC103859390, LOC103855290, LOC103850251, LOC103854974, LOC103850792, LOC103863393, LOC103866775, LOC103844490, LOC103847294, LOC103874413, LOC103848366, LOC103844195, LOC103847453, LOC103836773, LOC103842405, LOC103865518, LOC103831345,
LOC103832228, LOC103868162, LOC103857438, LOC103856121, LOC103848972, LOC103834913, LOC103868374, LOC103872529, LOC103829505, LOC103855124, LOC103837239, LOC103862110, LOC103841477, LOC103868527, LOC103843775, LOC103839105, LOC103865349, LOC103859064, LOC103853241, LOC103829041, LOC103860361, LOC103865940, LOC103837613, LOC103854729, LOC103828666,
LOC103847201, LOC103870209, LOC103873837, LOC103869750, LOC103851943, LOC103844823, LOC103855179, LOC103855255, LOC103860128, LOC103840237, LOC103856287, LOC103845644, LOC103840151, LOC103869713, LOC103870831, LOC103855817, LOC103831102, LOC103866795, LOC103852099, TRNAV-CAC, LOC103855911, LOC103872727, LOC103863472, LOC103870501, LOC103845403,
LOC103867545, LOC103828210, LOC103863366, LOC103870408, LOC103829380, TRNAV-AAC, LOC103869398, LOC103842892, LOC103830760, LOC103833085, LOC103870071, LOC103858508, LOC103851190, LOC103831210, LOC103840461, LOC103829206, LOC103870895, TRNAN-GUU, LOC103857473

Regulon: LOC103869914 targets
Product: NAC domain-containing protein 55
